Reactions with no subsystem in Actinomyces hongkongensis HKU8
Subsystem of AGORA2 Actinomyces hongkongensis HKU8, a genome-scale metabolic model of Actinomyces hongkongensis HKU8, version 2.01. It holds 9 reactions and 23 genes.

- ADP [cytosol] + 4 H+ [extracellular space] + phosphate [cytosol] => ATP [cytosol] + H2O [cytosol] + 3 H+ [cytosol]. ATP synthase (four protons for one ATP) (EC 3.6.3.14), no gene assigned.
- 2 H+ [cytosol] + 0.5 O2 [cytosol] + Ubiquinol-8 [cytosol] => H2O [cytosol] + 2 H+ [extracellular space] + Ubiquinone-8 [cytosol]. cytochrome oxidase bd (ubiquinol-8: 2 protons) (EC 1.10.3.14), encoded by (BH719_RS01720 and BH719_RS01725) or unknown genes and BH719_RS04305 and unknown genes and (BH719_RS05330 or BH719_RS01730) and unknown gene).
- 2 H+ [cytosol] + Menaquinol 8 [cytosol] + 0.5 O2 [cytosol] => H2O [cytosol] + 2 H+ [extracellular space] + Menaquinone 8 [cytosol]. cytochrome oxidase bd (menaquinol-8: 2 protons) (EC 1.10.3.12), encoded by BH719_RS01720 or BH719_RS01725 or BH719_RS04305.
- 0.0079397 10-Formyltetrahydrofolate + 0.0079397 2-Demethylmenaquinone 8 + 0.0079397 5-Methyltetrahydrofolate + 0.0079397 acyl carrier protein + 0.0018061 Peptidoglycan polymer (n subunits) + 0.0079397 Adenosylcobalamin + 0.0018061 Anteisoheptadecanoyllipoteichoic acid (n=24), linked, unsubstituted + 0.0018061 Anteisoheptadecanoyllipoteichoic acid (n=24), linked, N-acetyl-D-glucosamine + 0.0018061 Anteisoheptadecanoyllipoteichoic acid (n=24), linked, D-alanine substituted + 0.0018061 Anteisoheptadecanoyllipoteichoic acid (n=24), linked, glucose substituted + 0.26756 L-alanine + 0.0079397 S-Adenosyl-L-methionine + 0.1934 L-arginine + 0.14833 L-asparagine + 0.14833 L-aspartate + 41.2914 ATP + 0.0079397 calcium(2+) + 0.0079397 Chloride + 0.0085871 cardiolipin (tetraoctadecanoyl, n-C18:0) + 0.0085871 cardiolipin (14-methyl-hexadecanoyl, anteiso-C17) + 0.0085871 cardiolipin (15-methyl-hexadecanoyl, iso-C17) + 0.0079397 CoA + 0.0079397 Co2+ + 0.026124 CTP + 0.0079397 Cu2+ + 0.056954 L-cysteine + 0.007711 dATP + 0.019156 dCTP + 0.019156 dGTP + DNA replication + 0.007711 dTTP + 0.0079397 FAD + 0.0079397 Fe2+ + 0.0079397 Fe3+ + 0.261 L-glutamine + 0.261 L-glutamate + 0.40933 Glycine + 0.0018061 glycerol teichoic acid (n=45), linked, unsubstituted + 0.0018061 glycerol teichoic acid (n=45), linked, D-ala substituted + 0.0018061 glycerol teichoic acid (n=45), linked, glucose substituted + 0.0079397 Reduced glutathione + 0.042403 GTP + 41.257 H+ + 0.081948 L-histidine + 0.0018061 Isoheptadecanoyllipoteichoic acid (n=24), linked, unsubstituted + 0.0018061 Isoheptadecanoyllipoteichoic acid (n=24), linked, N-acetyl-D-glucosamine + 0.0018061 Isoheptadecanoyllipoteichoic acid (n=24), linked, D-alanine substituted + 0.0018061 Isoheptadecanoyllipoteichoic acid (n=24), linked, glucose substituted + 0.27043 L-isoleucine + 0.0079397 potassium + 0.34746 L-leucine + 0.3237 L-lysine + 0.1135 L-methionine + 0.0079397 magnesium + 0.0079397 Mn2+ + 0.0079397 Menaquinone 8 + 0.0079397 NAD+ + 0.0079397 NADP+ + 0.0085871 phosphatidylethanolamine (dioctadecanoyl, n-C18:0) + 0.0085871 Phosphatidylethanolamine (14-methyl-hexadecanoyl, anteiso-C17) + 0.0085871 Phosphatidylethanolamine (15-methyl-hexadecanoyl, iso-C17) + 0.0085871 Phosphatidylglycerol (dioctadecanoyl, n-C18:0) + 0.0085871 Phosphatidylglycerol (14-methyl-hexadecanoyl, anteiso-C17) + 0.0085871 Phosphatidylglycerol (15-methyl-hexadecanoyl, iso-C17) + 0.17619 L-phenylalanine + 0.0079397 Protoheme + 0.16103 L-proline + Protein biosynthesis + 0.0079397 Putrescine + 0.0079397 Pyridoxal 5-phosphate + 0.0079397 Ubiquinone-8 + 0.0079397 Riboflavin + RNA transcription + 0.21675 L-serine + 0.0079397 Siroheme + 0.0079397 sulfate + 0.0079397 Spermidine + 0.0018061 Stearoyllipoteichoic acid (n=24), linked, unsubstituted + 0.0018061 Stearoyllipoteichoic acid (n=24), linked, N-acetyl-D-glucosamine + 0.0018061 Stearoyllipoteichoic acid (n=24), linked, D-alanine substituted + 0.0018061 Stearoyllipoteichoic acid (n=24), linked, glucose substituted + 0.0018061 minor teichoic acid (acetylgalactosamine glucose phosphate, n=30) + 0.0079397 5,6,7,8-Tetrahydrofolate + 0.0079397 Thiamine diphosphate + 0.18684 L-threonine + 0.054496 L-tryptophan + 0.11104 L-tyrosine + 0.0018061 Undecaprenyl diphosphate + 0.028225 UTP + 0.30772 L-valine + 0.0079397 Zinc => 0.0072242 Peptidoglycan polymer (n-1 subunits) + 41.257 ADP + 0.0079397 apoprotein + Produced biomass + 0.0079397 Cobinamide + 0.0079397 5,6-Dimethylbenzimidazole + 45.354 H2O + 41.2491 phosphate + 0.18488 Diphosphate in the cytosol. bio1, no gene assigned.
- Reduced ferredoxin + NADP+ <=> Oxidized ferredoxin + H+ + NADPH in the cytosol. ferredoxin oxidoreductase (EC 1.18.1.2), encoded by BH719_RS08580.
- Hydrogen [cytosol] + 2 H+ [cytosol] + Ubiquinone-8 [cytosol] => 2 H+ [extracellular space] + Ubiquinol-8 [cytosol]. hydrogenase (ubiquinone-8: 2 protons) (EC 1.12.99.6), encoded by unknown genes and BH719_RS01720 and unknown genes.
- 4.5 H+ [cytosol] + NADH [cytosol] + Ubiquinone-8 [cytosol] => 3.5 H+ [extracellular space] + NAD+ [cytosol] + Ubiquinol-8 [cytosol]. NADH dehydrogenase (ubiquinone-8 & 3.5 protons) (EC 1.6.5.3), encoded by unknown gene and BH719_RS08515 and BH719_RS08545 and BH719_RS08565 and BH719_RS08505 and BH719_RS08540 and BH719_RS08550 and BH719_RS08510 and BH719_RS08530 and BH719_RS08555 and BH719_RS08570 and BH719_RS08560 and BH719_RS08525 and BH719_RS08520.
- 2 H+ [cytosol] + Nitrate [cytosol] + Ubiquinol-8 [cytosol] => H2O [cytosol] + 2 H+ [extracellular space] + Nitrite [cytosol] + Ubiquinone-8 [cytosol]. Nitrate reductase (Ubiquinol-8) (EC 1.7.99.4), encoded by BH719_RS07680 and BH719_RS07670 and BH719_RS07675 and BH719_RS07685.
- 2 H+ [cytosol] + Menaquinol 8 [cytosol] + Nitrate [cytosol] => H2O [cytosol] + 2 H+ [extracellular space] + Menaquinone 8 [cytosol] + Nitrite [cytosol]. Nitrate reductase (Menaquinol-8) (EC 1.7.99.4), encoded by BH719_RS07685 and BH719_RS07670 and BH719_RS07675 and BH719_RS07680.